Glycogen metabolism in Galbula dea

Class: Glycan biosynthesis. Proteins placed by automatic annotation (unreviewed entries).

Other members. Genes: Phka1 (GALDEA_R06854, A0A7K9SEN5), Phkb (GALDEA_R04162, A0A7K9SKG8)
